A KEGG organism pathway
Organism: Sphingobacterium faecium (Prokaryotes > Bacteria > Bacteroidota > Sphingobacterium)
Genes are placed on KEGG's reference pathway by orthology. The organism may not use every step.

## Reaction sequence 1
1) GDP-mannose => GDP-4-dehydro-6-deoxy-D-mannose. GDP-mannose <=> GDP-4-dehydro-6-deoxy-D-mannose + H2O (R00888, EC 4.2.1.47). Catalysed by GDPmannose 4,6-dehydratase: gmd (MUK51_20200).
2) GDP-4-dehydro-6-deoxy-D-mannose => GDP-L-fucose. GDP-L-fucose + NADP+ <=> GDP-4-dehydro-6-deoxy-D-mannose + NADPH + H+ (R05692, EC 1.1.1.271). Catalysed by GDP-L-fucose synthase: MUK51_20205.

## Reaction sequence 2 (genes listed for only part of it)
1) D-Mannose => D-Mannose 6-phosphate. Reaction R01326. No gene is listed for this step.
2) D-Mannose 6-phosphate <=> D-Mannose 1-phosphate (R01818, EC 5.4.2.8). Catalysed by phosphomannomutase: glmM (MUK51_03890).
3) D-Mannose 1-phosphate => GDP-mannose. GTP + D-Mannose 1-phosphate <=> Diphosphate + GDP-mannose (R00885, EC 2.7.7.13). Catalysed by mannose-1-phosphate guanylyltransferase: MUK51_19155.

## Further reactions
* D-Fructose 6-phosphate => D-Fructose 1,6-bisphosphate. ATP + D-Fructose 6-phosphate <=> ADP + D-Fructose 1,6-bisphosphate (R00756, EC 2.7.1.11). Catalysed by 6-phosphofructokinase 1: pfkA (MUK51_05490), pfkA (MUK51_18915).
* D-Fructose 1,6-bisphosphate => D-Fructose 6-phosphate. D-Fructose 1,6-bisphosphate + H2O <=> D-Fructose 6-phosphate + Orthophosphate (R00762, EC 3.1.3.11). Catalysed by fructose-1,6-bisphosphatase I: fbp (MUK51_12930).
* D-Fructose 1,6-bisphosphate <=> D-Glyceraldehyde 3-phosphate. D-Fructose 1,6-bisphosphate <=> Glycerone phosphate + D-Glyceraldehyde 3-phosphate (R01068, EC 4.1.2.13). Catalysed by fructose-bisphosphate aldolase, class II: fbaA (MUK51_10405).
* D-Glyceraldehyde 3-phosphate <=> Glycerone phosphate (R01015, EC 5.3.1.1). Catalysed by triosephosphate isomerase (TIM): tpiA (MUK51_13105).
* D-Fructose 1-phosphate <=> Glycerone phosphate + D-Glyceraldehyde (R02568, EC 4.1.2.13). Catalysed by fructose-bisphosphate aldolase, class II: fbaA.
* 1,4-beta-D-Mannan => D-Mannose. 1,4-beta-D-Mannan + (n-1) H2O <=> n D-Mannose (R01332, EC 3.2.1.78). Catalysed by mannan endo-1,4-beta-mannosidase: MUK51_12135.
* Fructan => D-Fructose. Fructan(n+1) + H2O <=> D-Fructose + Fructan(n) (R00879, EC 3.2.1.80). Catalysed by fructan beta-fructosidase: MUK51_02025.
* L-Rhamnose <=> L-Rhamnulose (R02437, EC 5.3.1.14). Catalysed by L-rhamnose isomerase / sugar isomerase: MUK51_00080.
* alpha-D-Glucose <=> D-Fructose (R00878, EC 5.3.1.5). Catalysed by xylose isomerase: xylA (MUK51_09245).
* D-Allose 6-phosphate <=> D-Allulose 6-phosphate (R09030, EC 5.3.1.6). Catalysed by ribose 5-phosphate isomerase B: rpiB (MUK51_14940).
* L-Fucose => L-Fucono-1,5-lactone. L-Fucose + NAD+ <=> L-Fucono-1,5-lactone + NADH + H+ (R08926, EC 1.1.1.122). Catalysed by D-threo-aldose 1-dehydrogenase: MUK51_04905.
* L-Fucono-1,5-lactone => L-Fuconate. L-Fucono-1,5-lactone + H2O <=> L-Fuconate (R10689, EC 3.1.1.120). Catalysed by L-fucono-1,5-lactonase: MUK51_05470.
* beta-L-Fucopyranose => L-Fucono-1,5-lactone. beta-L-Fucopyranose + NADP+ <=> L-Fucono-1,5-lactone + NADPH + H+ (R13105, EC 1.1.1.435). Catalysed by L-fucose dehydrogenase: MUK51_05475.

## Other genes on the map
* MUK51_05450: L-rhamnose mutarotase [K29028; EC 5.1.3.29]

Name of this pathway: Fructose and mannose metabolism - Sphingobacterium faecium
KEGG pathway sfae00051
Class: Metabolism > Carbohydrate metabolism

## Modules complete in this genome
* GDP-L-Fuc biosynthesis, GDP-Man => GDP-L-Fuc (M01016)
